Organism: Chenopodium quinoa
Source: MapMan bin assignment (MapMan store resource 546)

Genes assigned to this bin (4):
aur62031485-ra, aur62021048-ra, aur62016681-ra, aur62011378-ra

MapMan bin: Cell division > plastid division > contractile complex > ARC5-recruitment factor (PDV)
Identifier: 13.5.1.4
Parent bin: Cell division > plastid division > contractile complex
